Pathway: Renin secretion - Piliocolobus tephrosceles (Ugandan red Colobus)
KEGG pathway pteh04924
Organism: Piliocolobus tephrosceles (Ugandan red Colobus) (Eukaryotes > Animals > Mammals > Primates)
The steps and any description are KEGG's general ones. This genome's genes are matched to them by orthology.
Class: Organismal Systems > Endocrine system

[Interactions and regulation (reference wiring, genes placed by orthology)]
L-Adrenaline activates ADRB1/ADRB2/ADRB3.
ADRB1/ADRB2/ADRB3 activates GNAS/111555638 [GNAS].
GNAS/111555638 [GNAS] activates ADCY5/ADCY6.
ADCY5/ADCY6 activates 3',5'-Cyclic AMP.
3',5'-Cyclic AMP activates PRKACA/PRKACB/PRKACG.
PRKACA/PRKACB/PRKACG activates CREB1 and KCNMA1.
CREB1 induces expression of REN.
L-Noradrenaline activates ADRB1/ADRB2/ADRB3.
Prostaglandin E2 activates PTGER2/PTGER4.
PTGER2/PTGER4 activates GNAS/111555638 [GNAS].
Adenosine activates ADORA1.
ADORA1 activates GNAI1/GNAI2/GNAI3.
GNAI1/GNAI2/GNAI3 inhibits ADCY5/ADCY6.
ADCYAP1 activates ADCYAP1R1.
ADCYAP1R1 activates GNAS/111555638 [GNAS].
AQP1 indirectly activates PTGER2/PTGER4.
Calcium cation inhibits ADCY5/ADCY6.
EDN1/EDN2/EDN3 activates EDNRA.
EDNRA activates 111543374 [GNAQ].
EDNRA inhibits KCNJ2.
111543374 [GNAQ] activates PLCB3 group (PLCB3, PLCB2, PLCB4, PLCB1).
PLCB3 group activates D-myo-Inositol 1,4,5-trisphosphate.
D-myo-Inositol 1,4,5-trisphosphate activates ITPR1/ITPR2/ITPR3.
AGTR1 activates Angiotensin II.
AGTR1 activates 111543374 [GNAQ].
Calcium cation activates PDE1C/PDE1B/PDE1A and CALM3 group (CALM3, CALML6, CALM1, CALML4, CALM2, CALML3, CALML5, 111527468 [CALM], 111540495 [CALM], 111549204 [CALM], 111552555 [CALM], 111552915 [CALM], 111553144 [CALM], 111554058 [CALM]).
CALM3 group activates PPP3CB group (PPP3CB, PPP3CC, PPP3CA, PPP3R2, PPP3R1).
Nitric oxide activates GUCY1A2 group (GUCY1A2, GUCY1A1, GUCY1B1, 111523053 [GUCY1B]).
GUCY1A2 group activates 3',5'-Cyclic GMP.
3',5'-Cyclic GMP inhibits PDE3A/PDE3B.
NPPA activates NPR1.
NPR1 activates 3',5'-Cyclic GMP.

[Genes]
111527592: LOW QUALITY PROTEIN: angiotensin-converting enzyme-like protein Ace3 [K01283; EC 3.4.15.1]
ACE (111527614): angiotensin-converting enzyme isoform X1 [K01283; EC 3.4.15.1]
CTSB (111551353): cathepsin B isoform X2 [K01363; EC 3.4.22.1]
REN (111522776): renin [K01380; EC 3.4.23.15]
CALM3 (111520111): calmodulin-3 isoform X2 [K02183]
111527468: calmodulin-like [K02183]
CALML6 (111533474): calmodulin-like protein 6 [K02183]
CALM1 (111538211): calmodulin-1 [K02183]
111540495: calmodulin [K02183]
CALML4 (111548339): LOW QUALITY PROTEIN: calmodulin-like protein 4 [K02183]
111549204: calmodulin-alpha-like [K02183]
CALM2 (111550424): calmodulin-2 [K02183]
111552555: calmodulin-like [K02183]
111552915: calmodulin-like [K02183]
111553144: calmodulin-alpha-like [K02183]
111554058: calmodulin-like [K02183]
CALML3 (111554863): calmodulin-like protein 3 [K02183]
CALML5 (111554874): calmodulin-like protein 5 [K02183]
ADRB1 (111538914): adrenergic receptor beta-1 [K04141]
ADRB2 (111552618): adrenergic receptor beta-2 [K04142]
ADRB3 (111544199): adrenergic receptor beta-3 [K04143]
AGTR1 (111544725): type-1 angiotensin II receptor isoform X1 [K04166]
EDNRA (111552862): endothelin receptor type A [K04197]
PTGER2 (111549502): prostaglandin E receptor 2 [K04259]
PTGER4 (111545493): prostaglandin E receptor 4 [K04261]
ADORA1 (111522788): adenosine receptor A1 [K04265]
PRKACA (111523821): LOW QUALITY PROTEIN: cAMP-dependent protein kinase catalytic subunit alpha [K04345; EC 2.7.11.11]
PRKACB (111540404): cAMP-dependent protein kinase catalytic subunit beta isoform X1 [K04345; EC 2.7.11.11]
PRKACG (111543418): cAMP-dependent protein kinase catalytic subunit gamma isoform X1 [K04345; EC 2.7.11.11]
PPP3CB (111537850): serine/threonine-protein phosphatase 2B catalytic subunit beta isoform isoform X1 [K04348; EC 3.1.3.16]
PPP3CC (111545684): serine/threonine-protein phosphatase 2B catalytic subunit gamma isoform isoform X1 [K04348; EC 3.1.3.16]
PPP3CA (111547968): serine/threonine-protein phosphatase 2B catalytic subunit alpha isoform isoform X1 [K04348; EC 3.1.3.16]
ADCYAP1R1 (111522207): pituitary adenylate cyclase-activating polypeptide type I receptor [K04587]
GNAI1 (111552452): guanine nucleotide-binding protein G(i) subunit alpha-1 [K04630]
GNAI2 (111555442): guanine nucleotide-binding protein G(i) subunit alpha-2 [K04630]
GNAI3 (111556065): guanine nucleotide-binding protein G(i) subunit alpha [K04630]
GNAS (111555637): guanine nucleotide-binding protein G(s) subunit alpha isoform X6 [K04632]
111555638: neuroendocrine secretory protein 55 [K04632]
111543374: guanine nucleotide-binding protein G(q) subunit alpha [K04634]
CACNA1C (111520328): voltage-dependent L-type calcium channel subunit alpha-1C [K04850]
CACNA1D (111524370): voltage-dependent L-type calcium channel subunit alpha-1D isoform X1 [K04851]
CACNA1S (111550963): voltage-dependent L-type calcium channel subunit alpha-1S [K04857]
KCNMA1 (111537811): calcium-activated potassium channel subunit alpha-1 isoform X1 [K04936]
ITPR1 (111546970): inositol 1,4,5-trisphosphate receptor type 1 isoform X1 [K04958]
ITPR2 (111540617): inositol 1,4,5-trisphosphate receptor type 2 isoform X1 [K04959]
ITPR3 (111543148): inositol 1,4,5-trisphosphate receptor type 3 [K04960]
KCNJ2 (111542475): inward rectifier potassium channel 2 [K04996]
111539472: calcium-activated chloride channel regulator 1 [K05027]
111539479: calcium-activated chloride channel regulator 2 [K05028]
111539277: calcium-activated chloride channel regulator 1-like [K05030]
CLCA4 (111539287): calcium-activated chloride channel regulator 4 [K05030]
EDN3 (111555670): endothelin-3 [K05227]
ADCYAP1 (111553592): pituitary adenylate cyclase-activating polypeptide [K05262]
PLCB3 (111522292): 1-phosphatidylinositol 4,5-bisphosphate phosphodiesterase beta-3 [K05858; EC 3.1.4.11]
PLCB2 (111524236): 1-phosphatidylinositol 4,5-bisphosphate phosphodiesterase beta-2 isoform X1 [K05858; EC 3.1.4.11]
PLCB4 (111546451): 1-phosphatidylinositol 4,5-bisphosphate phosphodiesterase beta-4 [K05858; EC 3.1.4.11]
PLCB1 (111546452): 1-phosphatidylinositol 4,5-bisphosphate phosphodiesterase beta-1 isoform X1 [K05858; EC 3.1.4.11]
CREB1 (111547676): cyclic AMP-responsive element-binding protein 1 isoform X1 [K05870]
PPP3R2 (111536216): calcineurin subunit B type 2 [K06268]
PPP3R1 (111550575): calcineurin subunit B type 1 isoform X1 [K06268]
ADCY5 (111544335): adenylate cyclase type 5 [K08045; EC 4.6.1.1]
ADCY6 (111542054): adenylate cyclase type 6 isoform X1 [K08046; EC 4.6.1.1]
AGT (111533277): angiotensinogen [K09821]
AQP1 (111522203): aquaporin-1 [K09864]
GUCY1A2 (111539983): guanylate cyclase soluble subunit alpha-2 [K12318; EC 4.6.1.2]
GUCY1A1 (111553321): guanylate cyclase soluble subunit alpha-1 isoform X1 [K12318; EC 4.6.1.2]
111523053: LOW QUALITY PROTEIN: guanylate cyclase soluble subunit beta-2-like [K12319; EC 4.6.1.2]
GUCY1B1 (111553342): guanylate cyclase soluble subunit beta-1 isoform X1 [K12319; EC 4.6.1.2]
NPR1 (111543699): atrial natriuretic peptide receptor 1 [K12323; EC 4.6.1.2]
NPPA (111526313): natriuretic peptide A [K12334]
PDE3B (111555083): cGMP-inhibited 3',5'-cyclic phosphodiesterase B isoform X1 [K13296; EC 3.1.4.17]
PDE1C (111522210): calcium\/calmodulin-dependent 3',5'-cyclic nucleotide phosphodiesterase 1C isoform X1 [K13755; EC 3.1.4.17]
PDE1B (111541898): calcium\/calmodulin-dependent 3',5'-cyclic nucleotide phosphodiesterase 1B isoform X1 [K13755; EC 3.1.4.17]
PDE1A (111542794): calcium\/calmodulin-dependent 3',5'-cyclic nucleotide phosphodiesterase 1A isoform X1 [K13755; EC 3.1.4.17]
ORAI1 (111538017): calcium release-activated calcium channel protein 1 [K16056]
EDN1 (111521783): endothelin-1 [K16366]
EDN2 (111548829): endothelin-2 [K16367]
PDE3A (111552066): cGMP-inhibited 3',5'-cyclic phosphodiesterase A [K19021; EC 3.1.4.17]
PRKG2 (111549391): cGMP-dependent protein kinase 2 isoform X1 [K19477; EC 2.7.11.12]
